AGORA2 Enterococcus faecalis ERR2221341: Alanine and aspartate metabolism
Organism: Enterococcus faecalis ERR2221341
5 reactions and 6 genes.

1. Alanine glyoxylate aminotransferase (irreversible) (AGTi), EC 2.6.1.44
   L-alanine + glyoxylate → Glycine + Pyruvate  (cytosol)
   Genes: ERR2221341.contigs.RAST.CDS.730 and ERR2221341.contigs.RAST.CDS.730

2. Alanine Racemase (ALAR), EC 5.1.1.1
   L-alanine ⇌ D-alanine  (cytosol)
   Genes: ERR2221341.contigs.RAST.CDS.300

3. D-alanine--D-alanine ligase (EC 6.3.2.4) (ALAALA)
   2 D-alanine + ATP → ADP + D-Alanyl-D-alanine + H+ + phosphate  (cytosol)

4. L-Asparagine Amidohydrolase / Cyanoamino Acid Metabolism / Nitrogen Metabolism Ec:3.5.1.1 Ec:3.5.1.38 (r0127)
   L-asparagine + H2O → L-aspartate + Ammonium  (cytosol)
   Genes: ERR2221341.contigs.RAST.CDS.1817

5. Aspartate Transaminase (ASPTA), EC 2.6.1.1
   2-Oxoglutarate + L-aspartate ⇌ L-glutamate + Oxaloacetate  (cytosol)
   Genes: ERR2221341.contigs.RAST.CDS.1072 or ERR2221341.contigs.RAST.CDS.259 or ERR2221341.contigs.RAST.CDS.1656

Genes: ERR2221341.contigs.RAST.CDS.730, ERR2221341.contigs.RAST.CDS.300, ERR2221341.contigs.RAST.CDS.1072, ERR2221341.contigs.RAST.CDS.259, ERR2221341.contigs.RAST.CDS.1656, ERR2221341.contigs.RAST.CDS.1817